Organism: Sisymbrium irio
Source: PlantRegMap
Method: promoter scan with the factor's binding motif, no further support

Genes with the motif in their promoter (313):
676792228, 676768586, 676764094, 676733874, 676700914, 676715622, 676705522, 676705080, 676763128, 676767304, 676744128, 676779206, 676779602, 676721442, 676788780, 676756868, 676708938, 676744592, 676739866, 676718280, 676789522, 676735290, 676699608, 676730362, 676790110,
676711228, 676727008, 676709164, 676702968, 676760244, 676733848, 676716436, 676711358, 676722378, 676723672, 676787246, 676740602, 676767624, 676739896, 676792136, 676760812, 676742390, 676712130, 676705994, 676778852, 676714610, 676791732, 676757944, 676786312, 676715226,
676783506, 676764106, 676730254, 676738494, 676708516, 676699242, 676713612, 676762360, 676709476, 676766676, 676736830, 676739778, 676764216, 676766022, 676747942, 676722234, 676777144, 676751730, 676741548, 676731564, 676765520, 676785318, 676724122, 676765834, 676749748,
676730984, 676763602, 676700148, 676781072, 676764412, 676775296, 676703128, 676762882, 676706982, 676719580, 676706376, 676747406, 676770138, 676758630, 676714422, 676748736, 676743160, 676778226, 676772042, 676794884, 676709976, 676718978, 676707402, 676788856, 676790114,
676705202, 676776192, 676697076, 676787072, 676707180, 676735348, 676788408, 676789712, 676722930, 676726960, 676766126, 676711620, 676698372, 676790454, 676721354, 676744126, 676789226, 676741934, 676726400, 676754798, 676764410, 676778566, 676699520, 676706536, 676764524,
676704000, 676783750, 676778768, 676727826, 676698080, 676735526, 676733048, 676698342, 676711090, 676732016, 676729606, 676772036, 676713428, 676706802, 676749746, 676726122, 676790956, 676700938, 676769422, 676769754, 676732798, 676774770, 676706676, 676766214, 676721650,
676741612, 676759782, 676778202, 676765926, 676761078, 676785146, 676786618, 676733710, 676769290, 676748272, 676761524, 676708880, 676748676, 676716800, 676741222, 676721428, 676731330, 676697520, 676786714, 676793752, 676710582, 676716288, 676706954, 676746952, 676711834,
676712596, 676745150, 676793102, 676726694, 676729546, 676745226, 676789166, 676779936, 676725880, 676715188, 676761054, 676724654, 676731974, 676792764, 676699262, 676772064, 676715698, 676703226, 676703960, 676723922, 676778190, 676754224, 676748798, 676700232, 676710260,
676756118, 676702698, 676717366, 676792812, 676738554, 676709210, 676705600, 676768912, 676768544, 676762052, 676769728, 676706320, 676739380, 676698034, 676769052, 676701724, 676706238, 676771138, 676717474, 676714948, 676711602, 676707208, 676763918, 676758046, 676763170,
676744830, 676726608, 676792390, 676737156, 676719552, 676719216, 676729048, 676733704, 676730542, 676707532, 676740084, 676784032, 676773566, 676741312, 676770102, 676725030, 676792394, 676711794, 676722178, 676754678, 676787368, 676771702, 676738448, 676728546, 676700660,
676778986, 676722034, 676762886, 676775480, 676731446, 676728700, 676713766, 676752372, 676774428, 676787000, 676699708, 676735890, 676756614, 676724950, 676711254, 676727926, 676704556, 676728116, 676788360, 676761652, 676756314, 676704594, 676753498, 676765386, 676747844,
676788750, 676742674, 676780046, 676731332, 676794094, 676777970, 676777318, 676757352, 676744016, 676757632, 676737844, 676765156, 676707556, 676769750, 676702160, 676724034, 676710542, 676722176, 676747184, 676722852, 676775046, 676776110, 676747472, 676786126, 676779208,
676734524, 676756056, 676761528, 676745126, 676706948, 676750178, 676767266, 676733706, 676754606, 676711560, 676769298, 676741552, 676742636

Regulon: 676745426 targets
